RNA biosynthesis > RNA polymerase II-dependent transcription > transcription co-activation > TAF module shared with SAGA/TFIId complexes > component TAF5
Lotus japonicus, MapMan bin assignment (MapMan store resource 543)

Identifier: 15.3.4.1.1
Parent bin: RNA biosynthesis > RNA polymerase II-dependent transcription > transcription co-activation > TAF module shared with SAGA/TFIId complexes

Genes assigned to this bin (1):
- lotjagi1g1v0378200
